Pathway: Pentose phosphate pathway - Komagataeibacter saccharivorans
KEGG pathway ksc00030
Organism: Komagataeibacter saccharivorans (Prokaryotes > Bacteria > Alphaproteobacteria > Komagataeibacter)
Derived from the reference map by orthology, which does not show that the pathway is active here.
Class: Metabolism > Carbohydrate metabolism

Pentose phosphate pathway (Pentose phosphate cycle) (module M00004, complete in this genome)
(1) beta-D-Glucose 6-phosphate => D-Glucono-1,5-lactone 6-phosphate. beta-D-Glucose 6-phosphate + NADP+ <=> D-Glucono-1,5-lactone 6-phosphate + NADPH + H+ (R02736, EC 1.1.1.363, 1.1.1.49). Catalysed by glucose-6-phosphate 1-dehydrogenase: zwf_1 (CD178_00832), zwf_2 (CD178_00969), zwf_3 (CD178_02145). Alternatively: beta-D-Glucose 6-phosphate + NAD+ <=> D-Glucono-1,5-lactone 6-phosphate + NADH + H+ (R10907, EC 1.1.1.363). Catalysed by glucose-6-phosphate 1-dehydrogenase: zwf_1, zwf_2, zwf_3.
(2) D-Glucono-1,5-lactone 6-phosphate => 6-Phospho-D-gluconate. D-Glucono-1,5-lactone 6-phosphate + H2O <=> 6-Phospho-D-gluconate (R02035, EC 3.1.1.31). Catalysed by 6-phosphogluconolactonase: pgl_1 (CD178_00829); 6-phosphogluconolactonase: pgl_2 (CD178_02384).
(3) 6-Phospho-D-gluconate => D-Ribulose 5-phosphate. 6-Phospho-D-gluconate + NADP+ <=> D-Ribulose 5-phosphate + CO2 + NADPH + H+ (R01528, EC 1.1.1.44). Catalysed by 6-phosphogluconate dehydrogenase: gntZ (CD178_00833). Alternatively: 6-Phospho-D-gluconate + NAD+ <=> D-Ribulose 5-phosphate + CO2 + NADH + H+ (R10221, EC 1.1.1.343). Catalysed by 6-phosphogluconate dehydrogenase: gntZ.
(4) D-Ribulose 5-phosphate <=> D-Xylulose 5-phosphate (R01529, EC 5.1.3.1). Catalysed by ribulose-phosphate 3-epimerase: rpe (CD178_00688).
(5) From the product of step 3: D-Ribulose 5-phosphate <=> D-Ribose 5-phosphate. D-Ribose 5-phosphate <=> D-Ribulose 5-phosphate (R01056, EC 5.3.1.6). Catalysed by ribose 5-phosphate isomerase A: rpiA (CD178_00828).
(6) D-Ribose 5-phosphate + D-Xylulose 5-phosphate <=> Sedoheptulose 7-phosphate + D-Glyceraldehyde 3-phosphate. Sedoheptulose 7-phosphate + D-Glyceraldehyde 3-phosphate <=> D-Ribose 5-phosphate + D-Xylulose 5-phosphate (R01641, EC 2.2.1.1). Catalysed by transketolase: tkt_1 (CD178_00614), tkt_2 (CD178_00835).
(7) Sedoheptulose 7-phosphate + D-Glyceraldehyde 3-phosphate <=> D-Erythrose 4-phosphate + D-Fructose 6-phosphate (R08575, EC 2.2.1.2). Catalysed by transaldolase / glucose-6-phosphate isomerase: tal (CD178_00834).
(8) D-Erythrose 4-phosphate + D-Xylulose 5-phosphate <=> D-Fructose 6-phosphate + D-Glyceraldehyde 3-phosphate. D-Fructose 6-phosphate + D-Glyceraldehyde 3-phosphate <=> D-Erythrose 4-phosphate + D-Xylulose 5-phosphate (R01067, EC 2.2.1.1). Catalysed by transketolase: tkt_1, tkt_2.
(9) D-Fructose 6-phosphate <=> alpha-D-Glucose 6-phosphate. alpha-D-Glucose 6-phosphate <=> D-Fructose 6-phosphate (R13199, EC 5.3.1.9). Catalysed by transaldolase / glucose-6-phosphate isomerase: tal.
(10) alpha-D-Glucose 6-phosphate <=> beta-D-Glucose 6-phosphate (R02739, EC 5.3.1.9). Catalysed by transaldolase / glucose-6-phosphate isomerase: tal.

Entner-Doudoroff pathway, glucose-6P => glyceraldehyde-3P + pyruvate (module M00008, complete in this genome)
(1) beta-D-Glucose 6-phosphate => D-Glucono-1,5-lactone 6-phosphate. Reaction R02736 (zwf_1, zwf_2, zwf_3), as in step 1 of module M00004.
(2) D-Glucono-1,5-lactone 6-phosphate => 6-Phospho-D-gluconate. Reaction R02035 (pgl_1, pgl_2), as in step 2 of module M00004.
(3) 6-Phospho-D-gluconate => 2-Dehydro-3-deoxy-6-phospho-D-gluconate. 6-Phospho-D-gluconate <=> 2-Dehydro-3-deoxy-6-phospho-D-gluconate + H2O (R02036, EC 4.2.1.12). Catalysed by phosphogluconate dehydratase: edd (CD178_00640).
(4) 2-Dehydro-3-deoxy-6-phospho-D-gluconate <=> D-Glyceraldehyde 3-phosphate + Pyruvate (R05605, EC 4.1.2.14). Catalysed by 2-dehydro-3-deoxyphosphogluconate aldolase / (4S)-4-hydroxy-2-oxoglutarate aldolase: eda (CD178_00641).

Further reactions
  D-Fructose 1,6-bisphosphate <=> D-Glyceraldehyde 3-phosphate. D-Fructose 1,6-bisphosphate <=> Glycerone phosphate + D-Glyceraldehyde 3-phosphate (R01068, EC 4.1.2.13). Catalysed by fructose-bisphosphate aldolase, class I: fda (CD178_02976); fructose-bisphosphate aldolase, class II: fba (CD178_02815).
  D-Ribose 5-phosphate <=> 5-Phospho-alpha-D-ribose 1-diphosphate. ATP + D-Ribose 5-phosphate <=> AMP + 5-Phospho-alpha-D-ribose 1-diphosphate (R01049, EC 2.7.6.1). Catalysed by ribose-phosphate pyrophosphokinase: prs (CD178_00740).
  D-Xylulose 5-phosphate => D-Glyceraldehyde 3-phosphate. D-Xylulose 5-phosphate + Orthophosphate <=> Acetyl phosphate + D-Glyceraldehyde 3-phosphate + H2O (R01621, EC 4.1.2.9). Catalysed by xylulose-5-phosphate/fructose-6-phosphate phosphoketolase: xpkA (CD178_01156).
  D-Fructose 1,6-bisphosphate => D-Fructose 6-phosphate. D-Fructose 1,6-bisphosphate + H2O <=> D-Fructose 6-phosphate + Orthophosphate (R00762, EC 3.1.3.11). Catalysed by fructose-1,6-bisphosphatase II / sedoheptulose-1,7-bisphosphatase: glpX (CD178_02816).
  alpha-D-Glucose 6-phosphate <=> beta-D-Fructose 6-phosphate (R02740, EC 5.3.1.9). Catalysed by transaldolase / glucose-6-phosphate isomerase: tal.
  D-Gluconic acid => 6-Phospho-D-gluconate. ATP + D-Gluconic acid <=> ADP + 6-Phospho-D-gluconate (R01737, EC 2.7.1.12). Catalysed by gluconokinase: gntK_1 (CD178_00827), gntK_2 (CD178_01947), gntK_3 (CD178_02561).
  D-Gluconic acid => 2-Keto-D-gluconic acid. D-Gluconic acid + FAD <=> 2-Keto-D-gluconic acid + FADH2 (R01741, EC 1.1.99.3). Catalysed by gluconate 2-dehydrogenase alpha chain: CD178_01764; gluconate 2-dehydrogenase gamma chain: CD178_01763; gluconate 2-dehydrogenase (acceptor) , cytochrome c subunit: adhB_2 (CD178_01765).
  D-Glycerate => 2-Phospho-D-glycerate. D-Glycerate + ATP <=> 2-Phospho-D-glycerate + ADP (R08572, EC 2.7.1.165). Catalysed by glycerate 2-kinase: ttuD_1 (CD178_00250), ttuD_2 (CD178_00607).
  D-Glucono-1,5-lactone => D-Gluconic acid. D-Glucono-1,5-lactone + H2O <=> D-Gluconic acid (R01519, EC 3.1.1.17). Catalysed by gluconolactonase: gnl (CD178_01237).
  D-Ribose <=> D-Ribose 5-phosphate. ATP + D-Ribose <=> ADP + D-Ribose 5-phosphate (R01051, EC 2.7.1.15). Catalysed by ribokinase: rbsK (CD178_01266).
  alpha-D-Ribose 1-phosphate <=> D-Ribose 5-phosphate (R01057, EC 5.4.2.2). Catalysed by phosphoglucomutase: pgm (CD178_02427).
  beta-D-Glucose <=> D-Glucono-1,5-lactone. beta-D-Glucose + NAD+ <=> D-Glucono-1,5-lactone + NADH + H+ (R01520, EC 1.1.1.47). Catalysed by glucose 1-dehydrogenase: gdhIV_1 (CD178_01719).
  beta-D-Glucose <=> D-Glucono-1,5-lactone. beta-D-Glucose + NADP+ <=> D-Glucono-1,5-lactone + NADPH + H+ (R01521, EC 1.1.1.47). Catalysed by glucose 1-dehydrogenase: gdhIV_1.
  Deoxyribose <=> 2-Deoxy-D-ribose 5-phosphate. 2-Deoxy-D-ribose 5-phosphate + ADP <=> Deoxyribose + ATP (R02750, EC 2.7.1.15). Catalysed by ribokinase: rbsK.
  D-Glucose => D-Glucono-1,5-lactone. D-Glucose + Ubiquinone <=> D-Glucono-1,5-lactone + Ubiquinol (R06620, EC 1.1.5.2). Catalysed by quinoprotein glucose dehydrogenase: gcd_1 (CD178_02359), gcd_2 (CD178_02911).

Modules complete in this genome
  Pentose phosphate pathway (Pentose phosphate cycle) (M00004)
  PRPP biosynthesis, ribose-5P => PRPP (M00005)
  Pentose phosphate pathway, oxidative phase, glucose-6P => ribulose-5P (M00006)
  Pentose phosphate pathway, non-oxidative phase, fructose-6P => ribose-5P (M00007)
  Entner-Doudoroff pathway, glucose-6P => glyceraldehyde-3P + pyruvate (M00008)
